GMP biosynthesis in Ruoffia halotolerans

Class: Purine metabolism. Proteins placed by automatic annotation (unreviewed entries).

Sub-pathway: GMP from XMP (L-Gln route)
Step 1 of 1: GMP synthase (glutamine-hydrolyzing) (EC 6.3.5.2). Genes: guaA (HW423_10575, A0A839A8U3)
  XMP + L-glutamine + ATP + H2O = GMP + L-glutamate + AMP + diphosphate + 2 H(+) [RHEA:11680]
